Pathway: Apoptosis - multiple species - Mugil cephalus (flathead mullet)
KEGG pathway mcep04215
Organism: Mugil cephalus (flathead mullet) (Eukaryotes > Animals > Fishes > other Teleostei)
Genes are placed on KEGG's reference pathway by orthology. The organism may not use every step.
Class: Cellular Processes > Cell growth and death

## Interactions and regulation (reference wiring, genes placed by orthology)
  Key: -> activation, -| inhibition, => induced expression, =| repressed expression, --- binding, -+- dissociation, ..> indirect effect, -/- lost interaction, ... state change.
  tnfrsf1a -> fadd
  fadd -> casp10
  casp10 -> casp17/casp7
  bida/bcl2l11 -| bcl2b/bcl2l1/125007337 [BCL2L1]
  bcl2b/bcl2l1/125007337 [BCL2L1] -| 124997474 [BAX]/zgc:153993/125021757 [BAX]
  125013603 [DIABLO]/125014099 [DIABLO] -| birc2/xiap/birc5a
  birc2/xiap/birc5a -| casp9; casp17/casp7; casp3a/125007842 [CASP3]
  casp9 -> casp17/casp7; casp3a/125007842 [CASP3]
  125023264 [HTRA2] -| birc2/xiap/birc5a
  septin4b/septin4a -| birc2/xiap/birc5a
  125018020 [CYC]/125018956 [CYC]/125020121 [CYC] -> apaf1
  apaf1 -> casp9
  mapk10 group (mapk10, mapk9, mapk8a, mapk8b) -> apaf1 (indirect effect)
  birc7 -| casp17/casp7
  ngfra/nradd/ngfrb -> fadd

## Genes
  apaf1 (125000209): apoptotic protease-activating factor 1 [K02084]
  124997474: apoptosis regulator BAX-like [K02159]
  zgc:153993 (125005918): apoptosis regulator BAX isoform X1 [K02159]
  125021757: apoptosis regulator BAX-like [K02159]
  bcl2b (125010408): apoptosis regulator Bcl-2 [K02161]
  casp3a (125004376): caspase-3a [K02187; EC 3.4.22.56]
  125007842: caspase-3-like [K02187; EC 3.4.22.56]
  fadd (125005173): protein FADD [K02373]
  boka (125010013): Bcl-2-related ovarian killer protein [K02561]
  125010567: Bcl-2-related ovarian killer protein [K02561]
  ngfra (124998208): tumor necrosis factor receptor superfamily member 16 [K02583]
  nradd (125016076): tumor necrosis factor receptor superfamily member 16 [K02583]
  ngfrb (125022961): nerve growth factor receptor B [K02583]
  tnfrsf1a (125016180): tumor necrosis factor receptor superfamily member 1A [K03158]
  casp17 (124996730): caspase-7 [K04397; EC 3.4.22.60]
  casp7 (125022738): caspase-7 isoform X1 [K04397; EC 3.4.22.60]
  casp10 (125018228): caspase-8 isoform X1 [K04398; EC 3.4.22.61]
  casp9 (125017328): caspase-9 [K04399; EC 3.4.22.62]
  mapk10 (124997018): mitogen-activated protein kinase 10 isoform X1 [K04440; EC 2.7.11.24]
  mapk9 (125008712): mitogen-activated protein kinase 9 [K04440; EC 2.7.11.24]
  mapk8a (125019343): mitogen-activated protein kinase 8 isoform X1 [K04440; EC 2.7.11.24]
  mapk8b (125022122): mitogen-activated protein kinase 8 isoform X1 [K04440; EC 2.7.11.24]
  125007337: bcl-2-like protein 1 [K04570]
  bcl2l1 (125019044): bcl-2-like protein 1 [K04570]
  xiap (125007958): E3 ubiquitin-protein ligase XIAP [K04725; EC 2.3.2.27]
  bida (125014864): BH3 interacting domain death agonist isoform X1 [K04726]
  becn1 (125022276): beclin-1 [K08334]
  125023264: serine protease HTRA2, mitochondrial-like [K08669; EC 3.4.21.108]
  birc5a (125022987): baculoviral IAP repeat-containing protein 5A [K08731]
  125018020: cytochrome c [K08738]
  125018956: cytochrome c [K08738]
  125020121: cytochrome c [K08738]
  125013603: diablo [K10522]
  125014099: diablo [K10522]
  birc6 (125019166): baculoviral IAP repeat-containing protein 6 isoform X1 [K10586; EC 2.3.2.23]
  birc2 (125021342): baculoviral IAP repeat-containing protein 2 [K16060]
  birc7 (125023906): baculoviral IAP repeat-containing protein 7 isoform X1 [K16061]
  bcl2l11 (125019152): bcl-2-like protein 11 [K16341]
  septin4b (125013120): septin 4b isoform X1 [K16943]
  septin4a (125021401): septin 4a isoform X1 [K16943]
